MapMan bin: Protein homeostasis > ubiquitin-proteasome system > 26S proteasome > 20S core particle > alpha-type components > component alpha type-2
Species: Oryza sativa Kitaake
Database: MapMan bin assignment (PLAZA 5.0)
Identifier: 19.2.5.1.1.2
Parent bin: Protein homeostasis > ubiquitin-proteasome system > 26S proteasome > 20S core particle > alpha-type components

Genes assigned to this bin (2):
- OsKitaake02g259800
- OsKitaake03g200700
